adenosine nucleotides de novo biosynthesis

Organism: Streptococcus pneumoniae TIGR4
Source: SPNE170187Cyc 17.0 (computationally predicted pathway/genome database)

Reaction steps:
1. L-aspartate + IMP + GTP => 2 H+ + adenylo-succinate + phosphate + GDP (EC 6.3.4.4; ADENYLOSUCCINATE-SYNTHASE-RXN)
   enzyme: adenylosuccinate synthetase, encoded by SP_0019; located in cytoplasm
2. adenylo-succinate => fumarate + AMP (EC 4.3.2.2; AMPSYN-RXN)
   enzyme: adenylosuccinate lyase, encoded by SP_0056; located in cytoplasm
3. AMP + ATP => 2 ADP (EC 2.7.4.3; ADENYL-KIN-RXN)
   enzyme: adenylate kinase, encoded by adk (SP_0231); located in cytoplasm
4. 4 H+ [out] + phosphate [in] + ADP [in] <=> 3 H+ [in] + H2O [in] + ATP [in] (EC 3.6.3.14; ATPSYN-RXN)
   enzyme: ATP synthase F0F1 subunit A, encoded by SP_1513; located in cytoplasm
   enzyme: ATP synthase F0F1 subunit B, encoded by SP_1512; located in cytoplasm
   enzyme: ATP synthase F0F1 subunit delta, encoded by SP_1511; located in cytoplasm
   enzyme: ATP synthase F0F1 subunit alpha, encoded by SP_1510; located in cytoplasm
   enzyme: ATP synthase F0F1 subunit gamma, encoded by SP_1509; located in cytoplasm
   enzyme: ATP synthase F0F1 subunit beta, encoded by SP_1508; located in cytoplasm
   enzyme: ATP synthase F0F1 subunit epsilon, encoded by atpC (SP_1507); located in cytoplasm
   enzyme: V-type ATP synthase subunit I, encoded by SP_1322; located in cytoplasm
   enzyme: V-type ATP synthase subunit K, encoded by SP_1321; located in cytoplasm
   enzyme: V-type ATP synthase subunit F, encoded by SP_1318; located in unknown space
   enzyme: V-type ATP synthase subunit A, encoded by SP_1317; located in cytoplasm
   enzyme: V-type ATP synthase subunit B, encoded by SP_1316; located in cytoplasm
   enzyme: V-type ATP synthase subunit D, encoded by SP_1315; located in cytoplasm
5. ATP + a reduced flavodoxin => dATP + an oxidized flavodoxin + H2O (EC 1.1.98.6; RXN0-745)
   no enzyme is linked to this step in the database
6. ADP + a reduced NrdH glutaredoxin-like protein => dADP + an oxidized NrdH glutaredoxin-like protein + H2O (EC 1.17.4; RXN0-747)
   no enzyme is linked to this step in the database
   follows step 3
7. ADP + a reduced thioredoxin <=> dADP + an oxidized thioredoxin + H2O (EC 1.17.4.1; ADPREDUCT-RXN)
   enzyme: ribonucleotide-diphosphate reductase subunit beta, encoded by nrdF (SP_1180); located in unknown space
   enzyme: ribonucleotide-diphosphate reductase subunit alpha, encoded by SP_1179; located in cytoplasm
   follows step 3
8. dADP + ATP => dATP + ADP (EC 2.7.4.6; DADPKIN-RXN)
   enzyme: nucleoside diphosphate kinase, encoded by ndk (SP_1959); located in cytoplasm
   follows step 5, 6

Genes (19): SP_0019, SP_0056, adk, SP_1513, SP_1512, SP_1511, SP_1510, SP_1509, SP_1508, atpC, SP_1322, SP_1321, SP_1318, SP_1317, SP_1316, SP_1315, nrdF, SP_1179, ndk

Identifier: PWY-6126
Pathway class: Purine Nucleotides De Novo Biosynthesis
Part of: purine nucleotides de novo biosynthesis I
Linked pathways: IMP -> Inosine-5'-phosphate Biosynthesis
Evidence: computational
